# Nucleotide metabolism > purines > ribonucleotide (RN) anabolism > formylglycinamidine RN synthase

Organism: Selaginella moellendorffii
Source: MapMan bin assignment (PLAZA 5.0)

Genes assigned to this bin (1):
- SMO358G0063

Identifier: 6.1.1.4
Parent bin: Nucleotide metabolism > purines > ribonucleotide (RN) anabolism
